EMBL GEMs Chryseobacterium scophthalmum DSM 16779: Tyrosine metabolism
Organism: Chryseobacterium scophthalmum DSM 16779
5 reactions and 4 genes.
The model file names no subsystems; reactions are grouped by the subsystem or pathway that their identifiers have in BiGG, VMH, KEGG or MetaCyc, so a group may be only a fragment of its pathway.

- 3-(4-Hydroxyphenyl)pyruvate + O2 -> CO2 + Homogentisate in the cytosol. 4 Hydroxyphenylpyruvateoxygen oxidoreductase (EC 1.13.11.27), encoded by WP_074229923.1.
- O2 + Homogentisate -> H+ + 4 Maleylacetoacetate in the cytosol. Homogentisateoxygen 1 2 oxidoreductase  decyclizing (EC 1.13.11.5), encoded by WP_074230268.1.
- 4 Maleylacetoacetate -> 4 Fumarylacetoacetate in the cytosol. Maleylacetoacetate isomerase (EC 5.2.1.2), no gene assigned.
- H2O + 4 Fumarylacetoacetate -> Acetoacetate + Fumarate + H+ in the cytosol. Fumarylacetoacetase (EC 3.7.1.2), encoded by WP_074229925.1.
- 2-Hydroxyhepta-2-4-dienedioate <-> 2-Oxohept-3-ene-1,7-dioate in the cytosol. 2-hydroxyhepta-2,4-diene-1,7-dioate isomerase, encoded by WP_074230027.1.

Genes: WP_074229923.1, WP_074229925.1, WP_074230268.1, WP_074230027.1